TRNA-queuosine biosynthesis in Ketobacter alkanivorans

Class: tRNA modification. Proteins placed by automatic annotation (unreviewed entries).

Member: preQ1 synthase (EC 1.7.1.13). Genes: queF (Kalk_02495, A0A2K9LKS3)
  7-aminomethyl-7-carbaguanine + 2 NADP(+) = 7-cyano-7-carbaguanine + 2 NADPH + 3 H(+) [RHEA:13409]
Member: tRNA-guanosine(34) preQ1 transglycosylase (EC 2.4.2.29). Genes: tgt (Kalk_05515, A0A2K9LHS0)
  7-aminomethyl-7-carbaguanine + guanosine(34) in tRNA = 7-aminomethyl-7-carbaguanosine(34) in tRNA + guanine [RHEA:24104]
Member: S-adenosylmethionine:tRNA ribosyltransferase-isomerase (EC 2.4.99.17). Genes: queA (Kalk_05520, A0A2K9LI54)
  7-aminomethyl-7-carbaguanosine(34) in tRNA + S-adenosyl-L-methionine = epoxyqueuosine(34) in tRNA + adenine + L-methionine + 2 H(+) [RHEA:32155]
Member: epoxyqueuosine reductase (EC 1.17.99.6). Genes: queG (Kalk_14900, A0A2K9LNB4)
  epoxyqueuosine(34) in tRNA + AH2 = queuosine(34) in tRNA + A + H2O [RHEA:32159]
